Organism: Herbaspirillum aquaticum. Proteins placed by automatic annotation (unreviewed entries).

Sub-pathway: (S)-3-hydroxy-3-methylglutaryl-CoA from (R)-mevalonate
Step 1 of 1: hydroxymethylglutaryl-CoA reductase (EC 1.1.1.88). Genes: CEJ45_00455 (A0A225SZB2)
  (R)-mevalonate + 2 NAD(+) + CoA = (3S)-3-hydroxy-3-methylglutaryl-CoA + 2 NADH + 2 H(+) [RHEA:14833]

Pathway: (R)-mevalonate degradation (metabolic intermediate metabolism) in Herbaspirillum aquaticum.
